Organism: Paenalicyclobacillus macrosporangiidus. Proteins placed by automatic annotation (unreviewed entries).

Member: acyl phosphate:glycerol-3-phosphate acyltransferase (EC 2.3.1.275). Genes: plsY (SAMN05421543_12721, A0A1I7L7Y3)
  an acyl phosphate + sn-glycerol 3-phosphate = a 1-acyl-sn-glycero-3-phosphate + phosphate [RHEA:34075]
Member: phosphate acyltransferase (EC 2.3.1.274). Genes: plsX (SAMN05421543_10417, A0A1I7H726)
  a fatty acyl-[ACP] + phosphate = an acyl phosphate + holo-[ACP] [RHEA:42292]

Pathway: phospholipid metabolism (lipid metabolism) in Paenalicyclobacillus macrosporangiidus.
